Organism: Eremothecium sinecaudum. Proteins placed by automatic annotation (unreviewed entries).

Sub-pathway: (R)-pantoate from 3-methyl-2-oxobutanoate
Step 1 of 2: 3-methyl-2-oxobutanoate hydroxymethyltransferase (EC 2.1.2.11). Genes: AW171_hschr31491 (A0A120K1Q8)
  (6R)-5,10-methylene-5,6,7,8-tetrahydrofolate + 3-methyl-2-oxobutanoate + H2O = 2-dehydropantoate + (6S)-5,6,7,8-tetrahydrofolate [RHEA:11824]

Sub-pathway: (R)-pantothenate from (R)-pantoate and beta-alanine
Step 1 of 1: pantoate--beta-alanine ligase (AMP-forming) (EC 6.3.2.1). Genes: AW171_hschr85076 (A0A0X8HX04)
  (R)-pantoate + beta-alanine + ATP = (R)-pantothenate + AMP + diphosphate + H(+) [RHEA:10912]

Pathway: (R)-pantothenate biosynthesis (cofactor biosynthesis) in Eremothecium sinecaudum.
